Gluconeogenesis in Chitinophaga varians

Class: Carbohydrate biosynthesis. Proteins placed by automatic annotation (unreviewed entries).

Member: pyruvate, water dikinase (EC 2.7.9.2). Genes: ppsA (HGH92_19630, A0A847RL27)
  pyruvate + ATP + H2O = phosphoenolpyruvate + AMP + phosphate + 2 H(+) [RHEA:11364]
Member: glucose-6-phosphate isomerase (EC 5.3.1.9). Genes: pgi (HGH92_28975, A0A847S4J9)
  alpha-D-glucose 6-phosphate = beta-D-fructose 6-phosphate [RHEA:11816]
Member: triose-phosphate isomerase (EC 5.3.1.1). Genes: tpiA (HGH92_20580, A0A847S0S5)
  D-glyceraldehyde 3-phosphate = dihydroxyacetone phosphate [RHEA:18585]
Member: phosphoenolpyruvate carboxykinase (ATP) (EC 4.1.1.49). Genes: pckA (HGH92_06880, A0A847RQM7)
  oxaloacetate + ATP = phosphoenolpyruvate + ADP + CO2 [RHEA:18617]
